# Cyanoamino acid metabolism - Dermatobacter hominis
KEGG pathway dhi00460
Organism: Dermatobacter hominis (Prokaryotes > Bacteria > Actinomycetota > Dermatobacter)
Genes are placed on KEGG's reference pathway by orthology. The organism may not use every step.
Class: Metabolism > Metabolism of other amino acids

Reactions
3-Cyano-L-alanine => gamma-Glutamyl-beta-cyanoalanine. 3-Cyano-L-alanine + L-Glutamate <=> gamma-Glutamyl-beta-cyanoalanine + H2O (R03970, EC 2.3.2.2). Catalysed by gamma-glutamyltranspeptidase / glutathione hydrolase: LH044_05785.
3-Aminopropiononitrile => gamma-Glutamyl-beta-aminopropiononitrile. 3-Aminopropiononitrile + L-Glutamate <=> gamma-Glutamyl-beta-aminopropiononitrile + H2O (R03971, EC 2.3.2.2). Catalysed by gamma-glutamyltranspeptidase / glutathione hydrolase: LH044_05785.
Dhurrin => (S)-4-Hydroxymandelonitrile. Dhurrin + H2O <=> (S)-4-Hydroxymandelonitrile + beta-D-Glucose (R10035, EC 3.2.1.21). Catalysed by beta-glucosidase: LH044_02185, LH044_05435, LH044_15150; beta-glucosidase: LH044_13325, LH044_18465.
Glycine <=> L-Serine. 5,10-Methylenetetrahydrofolate + Glycine + H2O <=> Tetrahydrofolate + L-Serine (R00945, EC 2.1.2.1). Catalysed by glycine hydroxymethyltransferase: LH044_06685.
Prunasin => Mandelonitrile. Prunasin + H2O <=> Mandelonitrile + D-Glucose (R02558, EC 3.2.1.21). Catalysed by beta-glucosidase: LH044_02185, LH044_05435, LH044_15150; beta-glucosidase: LH044_13325, LH044_18465.
Amygdalin => Prunasin. Prunasin + D-Glucose <=> Amygdalin + H2O (R02985, EC 3.2.1.21). Catalysed by beta-glucosidase: LH044_02185, LH044_05435, LH044_15150; beta-glucosidase: LH044_13325, LH044_18465.
Lotaustralin => (2R)-2-Hydroxy-2-methylbutanenitrile. Lotaustralin + H2O <=> (2R)-2-Hydroxy-2-methylbutanenitrile + beta-D-Glucose (R10039, EC 3.2.1.21). Catalysed by beta-glucosidase: LH044_02185, LH044_05435, LH044_15150; beta-glucosidase: LH044_13325, LH044_18465.
Linamarin => Acetone cyanohydrin. Linamarin + H2O <=> Acetone cyanohydrin + beta-D-Glucose (R10040, EC 3.2.1.21). Catalysed by beta-glucosidase: LH044_02185, LH044_05435, LH044_15150; beta-glucosidase: LH044_13325, LH044_18465.

Compounds on the reference map, across all species
Ammonia; Glycine; L-Aspartate; L-Serine; L-Phenylalanine; L-Tyrosine; L-Cysteine; L-Asparagine; L-Valine; Glutamate; L-Isoleucine; Formamide; Mandelonitrile; Prunasin; Hydrogen cyanide; Alanine; Linamarin; 3-Cyano-L-alanine; Acetone cyanohydrin; N-Hydroxy-L-tyrosine; (E)-2-Methylpropanal oxime; (S)-4-Hydroxymandelonitrile; (E)-4-Hydroxyphenylacetaldoxime; Dhurrin; 3-Aminopropiononitrile; gamma-Glutamyl-beta-cyanoalanine; alpha-Aminopropiononitrile; gamma-Amino-gamma-cyanobutanoate; gamma-Glutamyl-beta-aminopropiononitrile; Amygdalin; Lotaustralin; N,N-Dihydroxy-L-tyrosine; Phenylacetonitrile; (Z)-Phenylacetaldehyde oxime; (2R)-2-Hydroxy-2-methylbutanenitrile; (E)-2-Methylbutanal oxime; N-Hydroxy-L-phenylalanine; (E)-Phenylacetaldoxime; N,N-Dihydroxy-L-phenylalanine; N-Hydroxy-L-isoleucine; N,N-Dihydroxy-L-isoleucine; (Z)-2-Methylbutanal oxime; N-Hydroxy-L-valine; N,N-Dihydroxy-L-valine; (Z)-2-Methylpropanal oxime

Related pathways
Alanine, aspartate and glutamate metabolism; Glycine, serine and threonine metabolism; Cysteine and methionine metabolism; Valine, leucine and isoleucine biosynthesis; Tyrosine metabolism; Phenylalanine metabolism; beta-Alanine metabolism; Selenocompound metabolism; D-Amino acid metabolism; Glutathione metabolism; Nitrogen metabolism
